L-histidine degradation into L-glutamate in Chania multitudinisentens RB-25

Class: Amino-acid degradation. Proteins placed by automatic annotation (unreviewed entries).

Sub-pathway: N-formimidoyl-L-glutamate from L-histidine
Step 1 of 3: histidine ammonia-lyase (EC 4.3.1.3). Genes: hutH (Z042_17750, W0LH07)
  L-histidine = trans-urocanate + NH4(+) [RHEA:21232]
Step 2 of 3: urocanate hydratase (EC 4.2.1.49). Genes: hutU (Z042_17755, W0LBW7)
  4-imidazolone-5-propanoate = trans-urocanate + H2O [RHEA:13101]
Step 3 of 3: imidazolonepropionase (EC 3.5.2.7). Genes: hutI (Z042_23830, W0LIW4)
  4-imidazolone-5-propanoate + H2O = N-formimidoyl-L-glutamate [RHEA:23660]
